Organism: Oryza sativa Japonica Group
Source: MapMan bin assignment (MapMan store resource 541)

Genes assigned to this bin (1):
- LOC4341798 (conserved oligomeric Golgi complex subunit 7)

MapMan bin: Vesicle trafficking > retrograde trafficking > vesicle tethering > COG tethering complex > component COG7
Identifier: 22.2.3.1.7
Parent bin: Vesicle trafficking > retrograde trafficking > vesicle tethering > COG tethering complex
